Organism: Streptomyces yokosukanensis. Proteins placed by automatic annotation (unreviewed entries).

Member: beta-ketoacyl-[acyl-carrier-protein] synthase III (EC 2.3.1.180). Genes: fabH (AQI95_16695, A0A101P565), fabH (AQI95_23140, A0A124HFC2)
  malonyl-[ACP] + acetyl-CoA + H(+) = 3-oxobutanoyl-[ACP] + CO2 + CoA [RHEA:12080]
Member: beta-ketoacyl-[acyl-carrier-protein] synthase III (EC 2.3.1.180); branched-chain beta-ketoacyl-[acyl-carrier-protein] synthase (EC 2.3.1.300). Genes: fabH (AQI95_19730, A0A101P448)
  malonyl-[ACP] + acetyl-CoA + H(+) = 3-oxobutanoyl-[ACP] + CO2 + CoA [RHEA:12080]
  2-methylpropanoyl-CoA + malonyl-[ACP] + H(+) = 4-methyl-3-oxopentanoyl-[ACP] + CO2 + CoA [RHEA:42268]
  3-methylbutanoyl-CoA + malonyl-[ACP] + H(+) = 5-methyl-3-oxohexanoyl-[ACP] + CO2 + CoA [RHEA:42272]
  (2S)-2-methylbutanoyl-CoA + malonyl-[ACP] + H(+) = (4S)-4-methyl-3-oxohexanoyl-[ACP] + CO2 + CoA [RHEA:42276]
Member: 3-oxoacyl-[acyl-carrier-protein] reductase (EC 1.1.1.100). Genes: AQI95_22125 (A0A101P3A4)
  a (3R)-hydroxyacyl-[ACP] + NADP(+) = a 3-oxoacyl-[ACP] + NADPH + H(+) [RHEA:17397]
Member: beta-ketoacyl-[acyl-carrier-protein] synthase I (EC 2.3.1.41); beta-ketoacyl-[acyl-carrier-protein] synthase II (EC 2.3.1.179). Genes: AQI95_16705 (A0A101P591)
  a fatty acyl-[ACP] + malonyl-[ACP] + H(+) = a 3-oxoacyl-[ACP] + holo-[ACP] + CO2 [RHEA:22836]
  (9Z)-hexadecenoyl-[ACP] + malonyl-[ACP] + H(+) = 3-oxo-(11Z)-octadecenoyl-[ACP] + holo-[ACP] + CO2 [RHEA:55040]
Other members. Genes: acpP (AQI95_16700, A0A101P555)

Pathway: fatty acid biosynthesis (lipid metabolism) in Streptomyces yokosukanensis.
